Regulon: Pavir.3NG212900 targets
Species: Panicum virgatum
Database: PlantRegMap
Method: promoter motif matches that lie in conserved elements or pass the FunTFBS conservation filter

Targets with a functional binding site (FunTFBS) (12):
Pavir.1KG550700 Pavir.1NG305100 Pavir.3KG013400 Pavir.4KG181700 Pavir.4KG323300 Pavir.4NG157400 Pavir.4NG216300 Pavir.5KG063500 Pavir.5NG639300 Pavir.6KG262000 Pavir.7KG084000 Pavir.9NG221600

Targets with a motif in a conserved element (76):
Pavir.4KG103800 Pavir.5NG136100 Pavir.2NG620600 Pavir.8NG098600 Pavir.5NG186200 Pavir.4NG141300 Pavir.9NG699400 Pavir.4NG279200 Pavir.J407200 Pavir.7NG409200 Pavir.5KG611900 Pavir.1KG110100 Pavir.1KG110200 Pavir.9NG608600 Pavir.7NG265700 Pavir.9KG155000 Pavir.4NG186500 Pavir.1KG120700 Pavir.7KG297600 Pavir.1NG509700 Pavir.8KG145000 Pavir.2KG467300 Pavir.5KG129300 Pavir.4KG269000 Pavir.7KG169800
Pavir.5NG565800 Pavir.9NG287000 Pavir.7KG161200 Pavir.3KG305500 Pavir.8NG097500 Pavir.4KG157200 Pavir.3KG228500 Pavir.4NG120700 Pavir.5NG464600 Pavir.9NG830000 Pavir.7NG265600 Pavir.8KG094500 Pavir.7NG316900 Pavir.J693500 Pavir.5KG308000 Pavir.8NG181000 Pavir.5KG388900 Pavir.5NG608100 Pavir.7KG297700 Pavir.4KG268900 Pavir.5NG333400 Pavir.6KG200800 Pavir.7KG349300 Pavir.5KG139100 Pavir.7KG270000
Pavir.9NG647400 Pavir.2KG371800 Pavir.8KG393200 Pavir.5NG568800 Pavir.1KG418700 Pavir.1NG425200 Pavir.9KG329900 Pavir.7NG192600 Pavir.2NG566900 Pavir.9KG231900 Pavir.7KG435500 Pavir.5NG495800 Pavir.2NG032200 Pavir.6KG270000 Pavir.8NG350400 Pavir.3KG411700 Pavir.1KG138300 Pavir.2NG564000 Pavir.9NG363300 Pavir.4KG138600 Pavir.8KG287800 Pavir.5KG481700 Pavir.5KG613500 Pavir.3NG100800 Pavir.3NG104100
Pavir.6NG327300
